L-homocysteine biosynthesis in Caballeronia concitans

Class: Amino-acid biosynthesis. Proteins placed by automatic annotation (unreviewed entries).

Sub-pathway: L-homocysteine from S-adenosyl-L-homocysteine
Step 1 of 1: adenosylhomocysteinase (EC 3.13.2.1). Genes: ahcY (AWB72_00088, A0A658QQ34)
  S-adenosyl-L-homocysteine + H2O = L-homocysteine + adenosine [RHEA:21708]
